Organism: Rattus norvegicus (translated from human by orthology)

Regulation collected from pathway and interaction resources:
- A0A0G2JSI8 regulates transcription of [this gene product] [HTRIdb; PMID 20610535]

Target: A6HNP0
Identifier: A6HNP0